Pathway: Terpenoid backbone biosynthesis - Paraburkholderia aromaticivorans
KEGG pathway parb00900
Organism: Paraburkholderia aromaticivorans (Prokaryotes > Bacteria > Betaproteobacteria > Paraburkholderia)
Derived from the reference map by orthology, which does not show that the pathway is active here.
Class: Metabolism > Metabolism of terpenoids and polyketides

[C5 isoprenoid biosynthesis, non-mevalonate pathway (module M00096, partly present)]
1) D-Glyceraldehyde 3-phosphate + Pyruvate <=> 1-Deoxy-D-xylulose 5-phosphate. Pyruvate + D-Glyceraldehyde 3-phosphate <=> 1-Deoxy-D-xylulose 5-phosphate + CO2 (R05636, EC 2.2.1.7). Catalysed by 1-deoxy-D-xylulose-5-phosphate synthase: CJU94_29535.
2) 1-Deoxy-D-xylulose 5-phosphate => 2-C-Methyl-D-erythritol 4-phosphate. 2-C-Methyl-D-erythritol 4-phosphate + NADP+ <=> 1-Deoxy-D-xylulose 5-phosphate + NADPH + H+ (R05688, EC 1.1.1.267). Catalysed by 1-deoxy-D-xylulose-5-phosphate reductoisomerase: CJU94_12895.
3) 2-C-Methyl-D-erythritol 4-phosphate => 4-(Cytidine 5'-diphospho)-2-C-methyl-D-erythritol. 2-C-Methyl-D-erythritol 4-phosphate + CTP <=> 4-(Cytidine 5'-diphospho)-2-C-methyl-D-erythritol + Diphosphate (R05633, EC 2.7.7.60). Catalysed by 2-C-methyl-D-erythritol 4-phosphate cytidylyltransferase: CJU94_15795.
4) 4-(Cytidine 5'-diphospho)-2-C-methyl-D-erythritol => 2-Phospho-4-(cytidine 5'-diphospho)-2-C-methyl-D-erythritol. 4-(Cytidine 5'-diphospho)-2-C-methyl-D-erythritol + ATP <=> 2-Phospho-4-(cytidine 5'-diphospho)-2-C-methyl-D-erythritol + ADP (R05634, EC 2.7.1.148). Catalysed by 4-diphosphocytidyl-2-C-methyl-D-erythritol kinase: CJU94_03350.
5) 2-Phospho-4-(cytidine 5'-diphospho)-2-C-methyl-D-erythritol => 2-C-Methyl-D-erythritol 2,4-cyclodiphosphate. 2-Phospho-4-(cytidine 5'-diphospho)-2-C-methyl-D-erythritol <=> 2-C-Methyl-D-erythritol 2,4-cyclodiphosphate + CMP (R05637, EC 4.6.1.12). Catalysed by 2-C-methyl-D-erythritol 2,4-cyclodiphosphate synthase: CJU94_15790.
6) 2-C-Methyl-D-erythritol 2,4-cyclodiphosphate => 1-Hydroxy-2-methyl-2-butenyl 4-diphosphate. 2-C-Methyl-D-erythritol 2,4-cyclodiphosphate + 2 Reduced ferredoxin <=> 1-Hydroxy-2-methyl-2-butenyl 4-diphosphate + H2O + 2 Oxidized ferredoxin (R08689, EC 1.17.7.1). Catalysed by (E)-4-hydroxy-3-methylbut-2-enyl-diphosphate synthase: CJU94_12415. Alternatively: 1-Hydroxy-2-methyl-2-butenyl 4-diphosphate + H2O + Oxidized flavodoxin <=> 2-C-Methyl-D-erythritol 2,4-cyclodiphosphate + Reduced flavodoxin (R10859, EC 1.17.7.3). Catalysed by (E)-4-hydroxy-3-methylbut-2-enyl-diphosphate synthase: CJU94_12415.
7) 1-Hydroxy-2-methyl-2-butenyl 4-diphosphate => Isopentenyl diphosphate. 1-Hydroxy-2-methyl-2-butenyl 4-diphosphate + 2 Reduced ferredoxin + 2 H+ <=> Isopentenyl diphosphate + 2 Oxidized ferredoxin + H2O (R05884, EC 1.17.7.4). Catalysed by 4-hydroxy-3-methylbut-2-en-1-yl diphosphate reductase: CJU94_09240, CJU94_28505.
8) Isopentenyl diphosphate <=> Dimethylallyl diphosphate. Reaction R01123. No gene is listed for this step.

[C10-C20 isoprenoid biosynthesis, bacteria (module M00364, partly present)]
1) Dimethylallyl diphosphate + Isopentenyl diphosphate => Geranyl diphosphate. Dimethylallyl diphosphate + Isopentenyl diphosphate <=> Diphosphate + Geranyl diphosphate (R01658, EC 2.5.1.1). Catalysed by farnesyl diphosphate synthase: CJU94_29530.
2) Geranyl diphosphate + Isopentenyl diphosphate => trans,trans-Farnesyl diphosphate. Geranyl diphosphate + Isopentenyl diphosphate <=> Diphosphate + trans,trans-Farnesyl diphosphate (R02003, EC 2.5.1.10). Catalysed by farnesyl diphosphate synthase: CJU94_29530.
3) trans,trans-Farnesyl diphosphate + Isopentenyl diphosphate => Geranylgeranyl diphosphate. Reaction R02061. No gene is listed for this step.

[Further reactions]
* Acetyl-CoA <=> Acetoacetyl-CoA. 2 Acetyl-CoA <=> CoA + Acetoacetyl-CoA (R00238, EC 2.3.1.16, 2.3.1.9). Catalysed by acetyl-CoA C-acetyltransferase: CJU94_27560, CJU94_16755, CJU94_25585, CJU94_15355, CJU94_15910, CJU94_15940, CJU94_04245.
* trans-Anhydromevalonate 5-phosphate => Isopentenyl phosphate. trans-Anhydromevalonate 5-phosphate <=> Isopentenyl phosphate + CO2 (R12895, EC 4.1.1.126). Catalysed by flavin prenyltransferase: CJU94_07325, CJU94_37975.
* 1-Hydroxy-2-methyl-2-butenyl 4-diphosphate => Dimethylallyl diphosphate. Dimethylallyl diphosphate + 2 Oxidized ferredoxin + H2O <=> 1-Hydroxy-2-methyl-2-butenyl 4-diphosphate + 2 Reduced ferredoxin + 2 H+ (R08210, EC 1.17.7.4). Catalysed by 4-hydroxy-3-methylbut-2-en-1-yl diphosphate reductase: CJU94_09240, CJU94_28505.
* trans,trans-Farnesyl diphosphate => di-trans,poly-cis-Undecaprenyl diphosphate. trans,trans-Farnesyl diphosphate + 8 Isopentenyl diphosphate <=> di-trans,poly-cis-Undecaprenyl diphosphate + 8 Diphosphate (R06447, EC 2.5.1.31). Catalysed by undecaprenyl diphosphate synthase: uppS (CJU94_12885).
* trans,trans-Farnesyl diphosphate => all-trans-Octaprenyl diphosphate. trans,trans-Farnesyl diphosphate + 5 Isopentenyl diphosphate <=> all-trans-Octaprenyl diphosphate + 5 Diphosphate (R09248, EC 2.5.1.90). Catalysed by octaprenyl-diphosphate synthase: CJU94_07720, CJU94_40095.
* S-Farnesyl protein => Protein C-terminal S-farnesyl-L-cysteine. S-Farnesyl protein + H2O <=> Protein C-terminal S-farnesyl-L-cysteine + Peptide (R09845, EC 3.4.24.84). Catalysed by STE24 endopeptidase: CJU94_10090.
